Aflatoxin biosynthesis in Drosophila pseudoobscura pseudoobscura
Subsystem of Path2Models BMID000000141354, a genome-scale metabolic model of Drosophila pseudoobscura pseudoobscura. It holds 1 reaction and 1 gene.
The model assigns no subsystems; reactions are grouped by the KEGG pathway of their KEGG reaction, so a group may be only a fragment of its pathway. Arrows are two-way because the pipeline did not curate directions.

reaction | equation | compartment | EC | gene rule | PMID
MNXR358_i: Acetyl-CoA:carbon-dioxide ligase (ADP-forming) | H(+) + malonyl-CoA(5-) + ADP + phosphate ⇌ acetyl-CoA(4-) + ATP + bicarbonate | intracellular | 6.4.1.2 | Dpse_GA10832 | -